Pathway: Basal transcription factors - Saccharomycodes ludwigii
KEGG pathway slud03022
Organism: Saccharomycodes ludwigii (Eukaryotes > Fungi > Ascomycetes > Saccharomycetes)
Derived from the reference map by orthology, which does not show that the pathway is active here.
Class: Genetic Information Processing > Transcription

## Genes
* SCDLUD_004168: hypothetical protein [K03123]
* SCDLUD_005182: hypothetical protein [K03124]
* SCDLUD_001627: hypothetical protein [K03120]
* SCDLUD_004848: hypothetical protein [K23358; EC 2.3.1.48]
* SCDLUD_001802: hypothetical protein [K03134]
* SCDLUD_002014: hypothetical protein [K03130]
* SCDLUD_001766: hypothetical protein [K03126]
* SCDLUD_001015: hypothetical protein [K03131]
* SCDLUD_002101: hypothetical protein [K03140]
* SCDLUD_003320: hypothetical protein [K14651]
* SCDLUD_003127: hypothetical protein [K03136]
* SCDLUD_004570: hypothetical protein [K03137]
* SCDLUD_004471: hypothetical protein [K03138]
* SCDLUD_001462: hypothetical protein [K03139; EC 5.6.2.-]
* SCDLUD_005303: hypothetical protein [K03141]
* SCDLUD_004550: hypothetical protein [K03142]
* SCDLUD_000713: hypothetical protein [K03143]
* SCDLUD_002119: hypothetical protein [K03144]
* SCDLUD_005297: hypothetical protein [K10843; EC 5.6.2.4]
* SCDLUD_001673: hypothetical protein [K10844; EC 5.6.2.3]
* SCDLUD_001641: hypothetical protein [K10845]
* SCDLUD_002703: hypothetical protein [K02202; EC 2.7.11.22, 2.7.11.23]
* SCDLUD_004920: hypothetical protein [K10842]
* SCDLUD_000134: hypothetical protein [K06634]
